One subsystem of Gut microbiome atlas model msp_1640, a genome-scale metabolic model of unclassified Bacteroidales [Alistipes] sp. CAG:831 (metagenomic species pangenome msp_1640): 12 reactions.
The model file names no subsystems; reactions are grouped by the subsystem or pathway that their identifiers have in BiGG, VMH, KEGG or MetaCyc, so a group may be only a fragment of its pathway.

1. L-Glutamate:NADP+ oxidoreductase (deaminating), EC 1.4.1.3, 1.4.1.4
   NADPH + NH3 + 2-Oxoglutarate + H+ → H2O + NADP + L-Glutamate  (cytosol)

2. L-Glutamate:ammonia ligase (ADP-forming), EC 6.3.1.2
   ATP + NH3 + L-Glutamate → ADP + Phosphate + L-Glutamine + H+  (cytosol)

3. L-Glutamate:NADP+ oxidoreductase (transaminating), EC 1.4.1.13
   NADPH + 2-Oxoglutarate + L-Glutamine + H+ → NADP + 2 L-Glutamate  (cytosol)

4. L-Glutamate 1-carboxy-lyase, EC 4.1.1.15, 4.1.1.19
   L-Glutamate + H+ → CO2 + GABA  (cytosol)

5. 4-Aminobutanoate:2-oxoglutarate aminotransferase, EC 2.6.1.19
   2-Oxoglutarate + GABA ⇌ L-Glutamate + 4-Oxobutanoate  (cytosol)

6. L-Aspartate:2-oxoglutarate aminotransferase, EC 2.6.1.1
   2-Oxoglutarate + L-Aspartate ⇌ L-Glutamate + Oxaloacetate  (cytosol)

7. L-1-Pyrroline-5-carboxylate:NAD+ oxidoreductase, EC 1.5.1.12
   NADH + L-Glutamate + H+ → 2 H2O + NAD + 1-Pyrroline-5-carboxylate  (cytosol)

8. L-1-Pyrroline-5-carboxylate:NAD+ oxidoreductase, EC 1.5.1.12
   NADPH + L-Glutamate + H+ → 2 H2O + NADP + 1-Pyrroline-5-carboxylate  (cytosol)

9. L-Glutamine amidohydrolase, EC 3.5.1.2, 3.5.1.38, 6.3.5.5
   H2O + L-Glutamine → NH3 + L-Glutamate  (cytosol)

10. L-Aspartate ammonia-lyase, EC 3.5.1.38, 4.3.1.1
   L-Aspartate → NH3 + Fumarate  (cytosol)

11. L-Citrulline:L-aspartate ligase (AMP-forming), EC 6.3.4.5
   ATP + L-Aspartate + Citrulline ⇌ PPi + AMP + L-Argininosuccinate  (cytosol)

12. N-(L-Argininosuccinate) arginie-lyase, EC 4.3.2.1
   L-Argininosuccinate → L-Arginine + Fumarate  (cytosol)

Subsystem: Alanine, aspartate and glutamate metabolism